Pathway: Protein export - Aspergillus fumigatus
KEGG pathway afm03060
Organism: Aspergillus fumigatus (Eukaryotes > Fungi > Ascomycetes > Eurotiomycetes)
Projected from a reference pathway through KEGG orthologs, so not all of it need apply to this organism.
Class: Genetic Information Processing > Folding, sorting and degradation

The protein export is the active transport of proteins from the cytoplasm to the exterior of the cell, or to the periplasmic compartment in Gram-negative bacteria. The sec dependent pathway is the general protein export system that transports newly synthesized proteins into or across the cell membrane. The translocation channel is formed from a conserved trimeric membrane protein complex, called the Sec61/SecY complex. The twin-arginine translocation (Tat) pathway is another protein transport system that transports folded proteins in bacteria, archaea, and chloroplasts. Many Tat systems comprise three functionally different membrane proteins, TatA, TatB, and TatC, but TatA and TatE seem to have overlapping functions, with TatA having by far the more important role.

Genes
* AFUA_5G03640: mitochondrial export translocase Oxa1 [K03217]
* AFUA_5G03880: signal recognition particle protein SRP54 [K03106; EC 3.6.5.4]
* AFUA_5G08130: protein transport protein Sec61 alpha subunit [K10956]
* AFUA_1G04890: translocon protein Sec61beta [K09481]
* AFUA_3G06901: protein translocation complex subunit Sss1 [K07342]
* AFUA_2G12580: translocation protein Sec62 [K12275]
* AFUA_1G14940: protein translocation complex componenet (Npl1), putative [K09540]
* AFUA_2G04620: Hsp70 chaperone BiP/Kar2 [K09490; EC 5.6.1.10]
* AFUA_2G01990: signal recognition particle 14kD protein [K03104]
* AFUA_4G10180: signal recognition particle protein [K03108]
* AFUA_1G03940: signal recognition particle [K03107]
* AFUA_1G16820: signal recognition particle 19 kDa protein [K03105]
* AFUA_6G03850: signal sequence receptor alpha subunit [K13431]
* AFUA_2G07600: SRP receptor beta subunit (Srp102) [K12272]
* AFUA_3G11350: arsenite translocating ATPase ArsA [K01551; EC 7.3.2.7, 7.3.-.-]
* AFUA_6G05050: DUF410 domain protein [K23387]
* AFUA_5G01770: hypothetical protein [K23388]
* AFUA_1G09830: Hsc70 cochaperone (SGT) [K16365]
* AFUA_4G06340: retrograde vesicle-mediated transport protein Get1, putative [K22384]
* AFUA_4G11100: hypothetical protein [K22386]
* AFUA_2G08630: DUF788 domain protein [K27164]
* AFUA_5G01960: phosphate transporter (Pho88) [K27165]
* AFUA_5G05800: microsomal signal peptidase Spc12 [K12946; EC 3.4.-.-]
* AFUA_3G12840: Signal peptidase I [K13280; EC 3.4.21.89]
* AFUA_5G12820: mitochondrial inner membrane protease subunit 1, putative [K09647; EC 3.4.21.-]
* AFUA_3G13840: mitochondrial inner membrane protease subunit Imp2, putative [K09648; EC 3.4.21.-]
